RNA processing > RNA modification > tRNA methylation > TRM6-TRM61 tRNA adenosine-methyltransferase complex
Brassica napus, MapMan bin assignment (PLAZA 5.0)

Identifier: 16.5.7.1
Parent bin: RNA processing > RNA modification > tRNA methylation
Child terms with annotated genes: RNA processing > RNA modification > tRNA methylation > TRM6-TRM61 tRNA adenosine-methyltransferase complex > component TRM61 (3); RNA processing > RNA modification > tRNA methylation > TRM6-TRM61 tRNA adenosine-methyltransferase complex > component TRM6 (8)

RNA processing > RNA modification > tRNA methylation > TRM6-TRM61 tRNA adenosine-methyltransferase complex > component TRM61 (3):
A10p24040, C03p32750, C09p62510

RNA processing > RNA modification > tRNA methylation > TRM6-TRM61 tRNA adenosine-methyltransferase complex > component TRM6 (8):
A03p25340 A04p33990 C02p41440 C03p30250 C04p17480 C04p71790 C08p30330 C09p29400
